AGORA2 Lactococcus raffinolactis 4877: genome-scale metabolic model of Lactococcus raffinolactis 4877 (version 2.01)
AGORA2 reconstructs the metabolism of human-associated microbes: drafts from KBase/ModelSEED refined with the DEMETER pipeline (Heinken et al. 2023, PMID 36658342).

The model has 1131 reactions, 1010 metabolites and 782 genes. Metabolites by compartment: cytoplasm 884, extracellular 126.
Reactions are grouped by the subsystem they have in other AGORA2 strains.

Subsystems (reactions, genes):
- Transport, extracellular: 141, 119
- Exchange/demand reaction: 138, 117
- Glycerophospholipid metabolism: 123, 16
- Fatty acid synthesis: 78, 6
- Nucleotide interconversion: 63, 36
- Cell wall biosynthesis: 59, 25
- Glycolysis/gluconeogenesis: 30, 41
- Folate metabolism: 28, 24
- Valine, leucine, and isoleucine metabolism: 23, 17
- Methionine and cysteine metabolism: 23, 30
- Pyrimidine synthesis: 23, 17
- Starch and sucrose metabolism: 19, 20
- Pentose phosphate pathway: 19, 24
- Arginine and proline metabolism: 18, 22
- Peptide metabolism: 18, 2
- Pyruvate metabolism: 15, 20
- NAD metabolism: 15, 17
- Aminosugar metabolism: 13, 13
- Glycine, serine, alanine, and threonine metabolism: 13, 13
- Terpenoid backbone biosynthesis: 13, 8
- CoA synthesis: 12, 11
- Histidine metabolism: 12, 12
- Pentose and glucuronate interconversions: 11, 15
- Purine synthesis: 11, 11
- Phenylalanine metabolism: 11, 15
- Fructose and mannose metabolism: 11, 11
- Purine catabolism: 10, 8
- Galactose metabolism: 9, 7
- Citric acid cycle: 9, 7
- Tryptophan metabolism: 9, 12
- Respiration: 9, 15
- Thiamine metabolism: 9, 19
- Lysine metabolism: 8, 6
- Glutamate metabolism: 8, 19
- Pyrimidine catabolism: 8, 6
- Propanoate metabolism: 7, 7
- Vitamin B6 metabolism: 7, 7
- Alanine and aspartate metabolism: 7, 9
- Glyoxylate and dicarboxylate metabolism: 7, 4
- Tyrosine metabolism: 6, 9
- Urea cycle: 6, 9
- Vitamin B12 metabolism: 5, 0
- Nucleotide salvage pathway: 4, 4
- Drug metabolism: 4, 2
- Cholesterol metabolism: 4, 4
- Vitamin B2 metabolism: 4, 4
- Inositol phosphate metabolism: 4, 2
- Glutathione metabolism: 3, 3
- Tetrahydrobiopterin metabolism: 3, 2
- Plant polysaccharide degradation: 3, 2
- Lipopolysaccharide biosynthesis: 3, 4
- Unassigned: 3, 2
- Beta-alanine metabolism: 2, 2
- Butanoate metabolism: 2, 3
- Fatty acid oxidation: 2, 3
- Biotin metabolism: 2, 4
- Nucleotide sugar metabolism: 2, 2
- ROS detoxification: 2, 2
- Sulfur metabolism: 2, 6
- Benzoate degradation: 1, 1
- Aminobenzoate degradation: 1, 1
- Phosphonate and phosphinate metabolism: 1, 1
- Heme synthesis: 1, 1
- Ascorbate and aldarate metabolism: 1, 1
- tRNA Charging: 1, 1
- Miscellaneous: 1, 2
- Squalene and cholesterol synthesis: 1, 1
- O-glycan degradation: 1, 6
- Aminophosphonate metabolism: 1, 1
- Oxidative phosphorylation: 1, 2
- Vitamin A metabolism: 1, 1
- Lipoate metabolism: 1, 2
- Carbon fixation in photosynthetic organisms: 1, 1
- Others: 1, 1
- CoA catabolism: 1, 1
- Bile acid synthesis: 1, 1
- Reactions with no subsystem: 1, 0

Biomass reaction biomass113: 0.0079397 10-Formyltetrahydrofolate + 0.0079397 2-Demethylmenaquinone 8 + 0.0079397 5-Methyltetrahydrofolate + 0.0079397 acyl carrier protein + 0.0018061 Peptidoglycan polymer (n subunits) + 0.0079397 Adenosylcobalamin + 0.0018061 Anteisoheptadecanoyllipoteichoic acid (n=24), linked, unsubstituted + 0.0018061 Anteisoheptadecanoyllipoteichoic acid (n=24), linked, N-acetyl-D-glucosamine + 0.0018061 Anteisoheptadecanoyllipoteichoic acid (n=24), linked, D-alanine substituted + 0.0018061 Anteisoheptadecanoyllipoteichoic acid (n=24), linked, glucose substituted + 0.26756 L-alanine + 0.0079397 S-Adenosyl-L-methionine + 0.1934 L-arginine + 0.14833 L-asparagine + 0.14833 L-aspartate + 41.2914 ATP + 0.0079397 calcium(2+) + 0.0079397 Chloride + 0.0085871 cardiolipin (tetraoctadecanoyl, n-C18:0) + 0.0085871 cardiolipin (14-methyl-hexadecanoyl, anteiso-C17) + 0.0085871 cardiolipin (15-methyl-hexadecanoyl, iso-C17) + 0.0079397 Coenzyme A + 0.0079397 Co2+ + 0.026124 CTP + 0.0079397 Cu2+ + 0.056954 L-cysteine + 0.016486 dATP + 0.010391 dCTP + 0.010391 dGTP + DNA replication + 0.016486 dTTP + 0.0079397 Flavin adenine dinucleotide oxidized + 0.0079397 Fe2+ + 0.0079397 Fe3+ + 0.26101 L-glutamine + 0.26101 L-glutamate + 0.40933 Glycine + 0.0018061 glycerol teichoic acid (n=45), linked, unsubstituted + 0.0018061 glycerol teichoic acid (n=45), linked, D-ala substituted + 0.0018061 glycerol teichoic acid (n=45), linked, glucose substituted + 0.0079397 Reduced glutathione + 0.042403 GTP + 41.257 proton + 0.081948 L-histidine + 0.0018061 Isoheptadecanoyllipoteichoic acid (n=24), linked, unsubstituted + 0.0018061 Isoheptadecanoyllipoteichoic acid (n=24), linked, N-acetyl-D-glucosamine + 0.0018061 Isoheptadecanoyllipoteichoic acid (n=24), linked, D-alanine substituted + 0.0018061 Isoheptadecanoyllipoteichoic acid (n=24), linked, glucose substituted + 0.27043 L-isoleucine + 0.0079397 potassium + 0.34746 L-leucine + 0.3237 L-lysine + 0.1135 L-methionine + 0.0079397 magnesium + 0.0079397 Mn2+ + 0.0079397 Menaquinone 8 + 0.0079397 Nicotinamide adenine dinucleotide + 0.0079397 Nicotinamide adenine dinucleotide phosphate + 0.0085871 phosphatidylethanolamine (dioctadecanoyl, n-C18:0) + 0.0085871 Phosphatidylethanolamine (14-methyl-hexadecanoyl, anteiso-C17) + 0.0085871 Phosphatidylethanolamine (15-methyl-hexadecanoyl, iso-C17) + 0.0085871 Phosphatidylglycerol (dioctadecanoyl, n-C18:0) + 0.0085871 Phosphatidylglycerol (14-methyl-hexadecanoyl, anteiso-C17) + 0.0085871 Phosphatidylglycerol (15-methyl-hexadecanoyl, iso-C17) + 0.17619 L-phenylalanine + 0.0079397 Protoheme + 0.16103 L-proline + Protein biosynthesis + 0.0079397 Putrescine + 0.0079397 Pyridoxal 5-phosphate + 0.0079397 Ubiquinone-8 + 0.0079397 Riboflavin + RNA transcription + 0.21675 L-serine + 0.0079397 Siroheme + 0.0079397 sulfate + 0.0079397 Spermidine + 0.0018061 Stearoyllipoteichoic acid (n=24), linked, unsubstituted + 0.0018061 Stearoyllipoteichoic acid (n=24), linked, N-acetyl-D-glucosamine + 0.0018061 Stearoyllipoteichoic acid (n=24), linked, D-alanine substituted + 0.0018061 Stearoyllipoteichoic acid (n=24), linked, glucose substituted + 0.0018061 minor teichoic acid (acetylgalactosamine glucose phosphate, n=30) + 0.0079397 5,6,7,8-Tetrahydrofolate + 0.0079397 Thiamine diphosphate + 0.18684 L-threonine + 0.054496 L-tryptophan + 0.11104 L-tyrosine + 0.0018061 Undecaprenyl diphosphate + 0.001806 UDP-D-glucuronate + 0.028225 UTP + 0.30772 L-valine + 0.0079397 Zinc => 0.0072242 Peptidoglycan polymer (n-1 subunits) + 41.257 ADP + 0.0079397 apoprotein + Produced biomass + 0.0079397 Cobinamide + 0.0079397 5,6-Dimethylbenzimidazole + 45.354 Water + 41.2491 hydrogenphosphate + 0.1849 Diphosphate